AGORA2 Brachyspira aalborgi PC3053II: Transport, periplasmatic (part 1 of 2)
Organism: Brachyspira aalborgi PC3053II
248 reactions.

reaction | equation | compartment | EC | gene rule | PMID
meso-2,6-Diaminoheptanedioate diffusion extracellular to periplasm | meso-2,6-Diaminoheptanedioate [extracellular space] <=> meso-2,6-Diaminoheptanedioate [periplasm] | several | - | - | -
M-diaminopimelic acid ABC transport, periplasmatic | meso-2,6-Diaminoheptanedioate [periplasm] + ATP [cytosol] + H2O [cytosol] => meso-2,6-Diaminoheptanedioate [cytosol] + ADP [cytosol] + H+ [cytosol] + phosphate [cytosol] | several | - | - | -
acetoacetate diffusion extracellular to periplasm | Acetoacetate [extracellular space] <=> Acetoacetate [periplasm] | several | - | - | -
Acetoacetate Transport via Proton Symport, periplasmatic | Acetoacetate [periplasm] + H+ [periplasm] <=> Acetoacetate [cytosol] + H+ [cytosol] | several | - | - | -
acetaldehyde diffusion extracellular to periplasm | Acetaldehyde [extracellular space] <=> Acetaldehyde [periplasm] | several | - | - | -
Acetaldehyde Reversible Transport, periplasmatic | Acetaldehyde [periplasm] <=> Acetaldehyde [cytosol] | several | - | - | -
N-acetyl-D-glucosamine diffusion extracellular to periplasm | N-acetyl-D-glucosamine [extracellular space] <=> N-acetyl-D-glucosamine [periplasm] | several | - | - | -
N-Acetyl-D-glucosamine transport via PEP:Pyr PTS, periplasmatic | N-acetyl-D-glucosamine [periplasm] + Phosphoenolpyruvate [cytosol] => N-acetyl-D-glucosamine 6-phosphate(2-) [cytosol] + Pyruvate [cytosol] | several | - | - | -
acetate diffusion extracellular to periplasm | Acetate [extracellular space] <=> Acetate [periplasm] | several | - | - | -
acetate transporter, periplasmatic | Acetate [periplasm] <=> Acetate [cytosol] | several | - | - | -
Adenosylcobalamin diffusion extracellular to periplasm | Adenosylcobalamin [extracellular space] <=> Adenosylcobalamin [periplasm] | several | - | - | -
Adenosylcobalamin transport via ABC system, periplasmatic | Adenosylcobalamin [periplasm] + ATP [cytosol] + H2O [cytosol] => Adenosylcobalamin [cytosol] + ADP [cytosol] + H+ [cytosol] + phosphate [cytosol] | several | - | - | -
L-alanyl-L-aspartate diffusion extracellular to periplasm | L-alanyl-L-aspartate [extracellular space] <=> L-alanyl-L-aspartate [periplasm] | several | - | - | -
L-alanyl-L-aspartate transport via ABC system, periplasmatic | L-alanyl-L-aspartate [periplasm] + ATP [cytosol] + H2O [cytosol] => ADP [cytosol] + L-alanyl-L-aspartate [cytosol] + H+ [cytosol] + phosphate [cytosol] | several | - | - | -
L-alanyl-L-glutamine diffusion extracellular to periplasm | L-alanyl-L-glutamine [extracellular space] <=> L-alanyl-L-glutamine [periplasm] | several | - | - | -
L-alanyl-L-glutamine transport via ABC system, periplasmatic | L-alanyl-L-glutamine [periplasm] + ATP [cytosol] + H2O [cytosol] => ADP [cytosol] + L-alanyl-L-glutamine [cytosol] + H+ [cytosol] + phosphate [cytosol] | several | - | - | -
L-alanyl-L-glutamate diffusion extracellular to periplasm | L-alanyl-L-glutamate [extracellular space] <=> L-alanyl-L-glutamate [periplasm] | several | - | - | -
L-alanyl-L-glutamate transport via ABC system, periplasmatic | L-alanyl-L-glutamate [periplasm] + ATP [cytosol] + H2O [cytosol] => ADP [cytosol] + L-alanyl-L-glutamate [cytosol] + H+ [cytosol] + phosphate [cytosol] | several | - | - | -
L-alanylglycine diffusion extracellular to periplasm | L-alanylglycine [extracellular space] <=> L-alanylglycine [periplasm] | several | - | - | -
L-alanylglycine transport via ABC system, periplasmatic | L-alanylglycine [periplasm] + ATP [cytosol] + H2O [cytosol] => ADP [cytosol] + L-alanylglycine [cytosol] + H+ [cytosol] + phosphate [cytosol] | several | - | - | -
L-alanyl-L-histidine diffusion extracellular to periplasm | L-alanyl-L-histidine [extracellular space] <=> L-alanyl-L-histidine [periplasm] | several | - | - | -
L-alanyl-L-histidine transport via ABC system, periplasmatic | L-alanyl-L-histidine [periplasm] + ATP [cytosol] + H2O [cytosol] => ADP [cytosol] + L-alanyl-L-histidine [cytosol] + H+ [cytosol] + phosphate [cytosol] | several | - | - | -
L-alanyl-L-leucine diffusion extracellular to periplasm | L-alanyl-L-leucine [extracellular space] <=> L-alanyl-L-leucine [periplasm] | several | - | - | -
L-alanyl-L-leucine transport via ABC system, periplasmatic | L-alanyl-L-leucine [periplasm] + ATP [cytosol] + H2O [cytosol] => ADP [cytosol] + L-alanyl-L-leucine [cytosol] + H+ [cytosol] + phosphate [cytosol] | several | - | - | -
L-alanyl-L-threonine diffusion extracellular to periplasm | L-alanyl-L-threonine [extracellular space] <=> L-alanyl-L-threonine [periplasm] | several | - | - | -
L-alanyl-L-threonine transport via ABC system, periplasmatic | L-alanyl-L-threonine [periplasm] + ATP [cytosol] + H2O [cytosol] => ADP [cytosol] + L-alanyl-L-threonine [cytosol] + H+ [cytosol] + phosphate [cytosol] | several | - | - | -
Arbutin diffusion extracellular to periplasm | Arbutin [extracellular space] <=> Arbutin [periplasm] | several | - | - | -
arbutin transport via PEP:Pyr PTS, periplasmatic | Arbutin [periplasm] + Phosphoenolpyruvate [cytosol] => Arbutin 6-phosphate [cytosol] + Pyruvate [cytosol] | several | - | - | -
L-arginine diffusion extracellular to periplasm | L-arginine [extracellular space] <=> L-arginine [periplasm] | several | - | - | -
Y+Lat2 Utilized Transport, periplasmatic | L-arginine [periplasm] + Ornithine [cytosol] <=> L-arginine [cytosol] + Ornithine [periplasm] | several | - | - | -
Ornithine diffusion extracellular to periplasm | Ornithine [extracellular space] <=> Ornithine [periplasm] | several | - | - | -
L-asparagine diffusion extracellular to periplasm | L-asparagine [extracellular space] <=> L-asparagine [periplasm] | several | - | - | -
L-asparagine reversible transport via proton symport, periplasmatic | L-asparagine [periplasm] + H+ [periplasm] <=> L-asparagine [cytosol] + H+ [cytosol] | several | - | - | -
L-aspartate diffusion extracellular to periplasm | L-aspartate [extracellular space] <=> L-aspartate [periplasm] | several | - | - | -
L-aspartate reversible transport via proton symport, periplasmatic | L-aspartate [periplasm] + H+ [periplasm] <=> L-aspartate [cytosol] + H+ [cytosol] | several | - | - | -
(R)-3-hydroxybutyrate diffusion extracellular to periplasm | (R)-3-hydroxybutyrate [extracellular space] <=> (R)-3-hydroxybutyrate [periplasm] | several | - | - | -
Transport of (R)-3-hydroxybutanoate [extraorganism-cytosol](passive), periplasmatic | (R)-3-hydroxybutyrate [periplasm] <=> (R)-3-hydroxybutyrate [cytosol] | several | - | - | -
Biotin diffusion extracellular to periplasm | Biotin [extracellular space] <=> Biotin [periplasm] | several | - | - | -
Biotin transport via ABC system, periplasmatic | ATP [cytosol] + Biotin [periplasm] + H2O [cytosol] => ADP [cytosol] + Biotin [cytosol] + H+ [cytosol] + phosphate [cytosol] | several | - | - | -
butanesulfonate diffusion extracellular to periplasm | butanesulfonate [extracellular space] <=> butanesulfonate [periplasm] | several | - | - | -
butanesulfonate transport via ABC system, periplasmatic | ATP [cytosol] + butanesulfonate [periplasm] + H2O [cytosol] => ADP [cytosol] + butanesulfonate [cytosol] + H+ [cytosol] + phosphate [cytosol] | several | - | - | -
butyrate diffusion extracellular to periplasm | Butyrate [extracellular space] <=> Butyrate [periplasm] | several | - | - | -
Butyrate Transport via Proton Symport, Reversible, periplasmatic | Butyrate [periplasm] + H+ [periplasm] <=> Butyrate [cytosol] + H+ [cytosol] | several | - | - | -
calcium(2+) diffusion extracellular to periplasm | calcium(2+) [extracellular space] <=> calcium(2+) [periplasm] | several | 3.6.3.8 | - | -
Calcium transport via proton antiport, irreversible, periplasmatic | calcium(2+) [periplasm] + H+ [cytosol] => calcium(2+) [cytosol] + H+ [periplasm] | several | - | - | -
Cob(I)alamin diffusion extracellular to periplasm | Cob(I)alamin [extracellular space] <=> Cob(I)alamin [periplasm] | several | - | - | -
Cob(1)alamin transport via ABC system, periplasmatic | ATP [cytosol] + Cob(I)alamin [periplasm] + H2O [cytosol] => ADP [cytosol] + Cob(I)alamin [cytosol] + H+ [cytosol] + phosphate [cytosol] | several | 3.6.3.33 | - | -
Cob(II)alamin diffusion extracellular to periplasm | Cob(II)alamin [extracellular space] <=> Cob(II)alamin [periplasm] | several | - | - | -
Cob(II)alamin transport via ABC system, periplasmatic | ATP [cytosol] + Cob(II)alamin [periplasm] + H2O [cytosol] => ADP [cytosol] + Cob(II)alamin [cytosol] + H+ [cytosol] + phosphate [cytosol] | several | - | - | -
cadmium transport out via ABC system, periplasmatic | ATP [cytosol] + Cadmium [cytosol] + H2O [cytosol] => ADP [cytosol] + Cadmium [periplasm] + H+ [cytosol] + phosphate [cytosol] | several | - | - | -
Cadmium diffusion extracellular to periplasm | Cadmium [extracellular space] <=> Cadmium [periplasm] | several | - | - | -
cellobiose diffusion extracellular to periplasm | cellobiose [extracellular space] <=> cellobiose [periplasm] | several | - | - | -
cellobiose transport via PEPPyr PTS, periplasmatic | cellobiose [periplasm] + Phosphoenolpyruvate [cytosol] => 6-Phospho-beta-D-glucosyl-(1,4)-D-glucose [cytosol] + Pyruvate [cytosol] | several | - | - | -
L-cysteinylglycine diffusion extracellular to periplasm | L-cysteinylglycine [extracellular space] <=> L-cysteinylglycine [periplasm] | several | - | - | -
L-cysteinylglycine transport via ABC system, periplasmatic | ATP [cytosol] + L-cysteinylglycine [periplasm] + H2O [cytosol] => ADP [cytosol] + L-cysteinylglycine [cytosol] + H+ [cytosol] + phosphate [cytosol] | several | - | - | -
Chloride diffusion extracellular to periplasm | Chloride [extracellular space] <=> Chloride [periplasm] | several | - | - | -
Major Facilitator(MFS) TCDB:2.A.1.14.6, periplasmatic | Chloride [periplasm] <=> Chloride [cytosol] | several | - | - | -
carbon dioxide diffusion extracellular to periplasm | CO2 [extracellular space] <=> CO2 [periplasm] | several | - | - | -
CO2 Transporter via Diffusion, periplasmatic | CO2 [periplasm] <=> CO2 [cytosol] | several | - | - | -
Co2+ diffusion extracellular to periplasm | Co2+ [extracellular space] <=> Co2+ [periplasm] | several | - | - | -
cobalt transport in/out via permease (no H+), periplasmatic | Co2+ [cytosol] <=> Co2+ [periplasm] | several | - | - | -
chromate transport out via proton antiport, periplasmatic | chromate [cytosol] + H+ [periplasm] <=> chromate [periplasm] + H+ [cytosol] | several | - | - | -
chromate diffusion extracellular to periplasm | chromate [extracellular space] <=> chromate [periplasm] | several | - | - | -
Cu2+ diffusion extracellular to periplasm | Cu2+ [extracellular space] <=> Cu2+ [periplasm] | several | - | - | -
Copper transport via ABC system, periplasmatic | ATP [cytosol] + Cu2+ [periplasm] + H2O [cytosol] => ADP [cytosol] + Cu2+ [cytosol] + H+ [cytosol] + phosphate [cytosol] | several | - | - | -
Copper export via ATPase, periplasmatic | ATP [cytosol] + Cu2+ [cytosol] + H2O [cytosol] => ADP [cytosol] + Cu2+ [periplasm] + H+ [cytosol] + phosphate [cytosol] | several | - | - | -
Dephospho-CoA diffusion extracellular to periplasm | Dephospho-CoA [extracellular space] <=> Dephospho-CoA [periplasm] | several | - | - | -
dpcoa[c] transporter, periplasmatic | Dephospho-CoA [periplasm] + 2 H+ [periplasm] <=> Dephospho-CoA [cytosol] + 2 H+ [cytosol] | several | - | - | -
2-deoxy-D-ribose diffusion extracellular to periplasm | 2-deoxy-D-ribose [extracellular space] <=> 2-deoxy-D-ribose [periplasm] | several | - | - | -
Deoxyribose transport via ABC system, periplasmatic | ATP [cytosol] + 2-deoxy-D-ribose [periplasm] + H2O [cytosol] => ADP [cytosol] + 2-deoxy-D-ribose [cytosol] + H+ [cytosol] + phosphate [cytosol] | several | - | - | -
etha[c] diffusion extracellular to periplasm | Ethanolamine [extracellular space] <=> Ethanolamine [periplasm] | several | - | - | -
Ethanolamine transport in via proton symport, periplasmatic | Ethanolamine [periplasm] + H+ [periplasm] => Ethanolamine [cytosol] + H+ [cytosol] | several | - | - | -
ethanesulfonate diffusion extracellular to periplasm | ethanesulfonate [extracellular space] <=> ethanesulfonate [periplasm] | several | - | - | -
ethanesulfonate transport via ABC system, periplasmatic | ATP [cytosol] + ethanesulfonate [periplasm] + H2O [cytosol] => ADP [cytosol] + ethanesulfonate [cytosol] + H+ [cytosol] + phosphate [cytosol] | several | - | - | -
ethanol diffusion extracellular to periplasm | Ethanol [extracellular space] <=> Ethanol [periplasm] | several | - | - | -
ethanol reversible transport via proton symport, periplasmatic | Ethanol [periplasm] + H+ [periplasm] <=> Ethanol [cytosol] + H+ [cytosol] | several | - | - | -
Fe2+ diffusion extracellular to periplasm | Fe2+ [extracellular space] <=> Fe2+ [periplasm] | several | - | - | -
iron (II) transport via ABC system, periplasmatic | ATP [cytosol] + Fe2+ [periplasm] + H2O [cytosol] => ADP [cytosol] + Fe2+ [cytosol] + H+ [cytosol] + phosphate [cytosol] | several | - | - | -
Fe3+ diffusion extracellular to periplasm | Fe3+ [extracellular space] <=> Fe3+ [periplasm] | several | - | - | -
iron (III) transport via ABC system, periplasmatic | ATP [cytosol] + Fe3+ [periplasm] + H2O [cytosol] => ADP [cytosol] + Fe3+ [cytosol] + H+ [cytosol] + phosphate [cytosol] | several | 3.6.3.30 | - | -
Folate diffusion extracellular to periplasm | Folate [extracellular space] <=> Folate [periplasm] | several | - | - | -
FOLt, periplasmatic | Folate [periplasm] + H+ [periplasm] <=> Folate [cytosol] + H+ [cytosol] | several | - | - | -
D-Fructose diffusion extracellular to periplasm | D-Fructose [extracellular space] <=> D-Fructose [periplasm] | several | - | - | -
D-fructose transport via PEP:Pyr PTS, periplasmatic | D-Fructose [periplasm] + Phosphoenolpyruvate [cytosol] => D-Fructose 1-phosphate [cytosol] + Pyruvate [cytosol] | several | - | - | -
Fumarate diffusion extracellular to periplasm | Fumarate [extracellular space] <=> Fumarate [periplasm] | several | - | - | -
fumarate reversible transport via symport, periplasmatic | Fumarate [periplasm] + H+ [periplasm] <=> Fumarate [cytosol] + H+ [cytosol] | several | - | - | -
galactitol diffusion extracellular to periplasm | galactitol [extracellular space] <=> galactitol [periplasm] | several | - | - | -
Galactitol transport via PEP:Pyr PTS, periplasmatic | galactitol [periplasm] + Phosphoenolpyruvate [cytosol] => Galactitol 1-phosphate [cytosol] + Pyruvate [cytosol] | several | - | - | -
D-Galactose diffusion extracellular to periplasm | D-Galactose [extracellular space] <=> D-Galactose [periplasm] | several | - | - | -
D-galactose transport via ABC system, periplasmatic | ATP [cytosol] + D-Galactose [periplasm] + H2O [cytosol] => ADP [cytosol] + D-Galactose [cytosol] + H+ [cytosol] + phosphate [cytosol] | several | 3.6.3.17 | - | -
D-Glucosamine diffusion extracellular to periplasm | D-Glucosamine [extracellular space] <=> D-Glucosamine [periplasm] | several | - | - | -
D-glucosamine transport via PEP:Pyr PTS, periplasmatic | D-Glucosamine [periplasm] + Phosphoenolpyruvate [cytosol] => D-Glucosamine 6-phosphate [cytosol] + Pyruvate [cytosol] | several | - | - | -
D-glucose diffusion extracellular to periplasm | D-glucose [extracellular space] <=> D-glucose [periplasm] | several | - | - | -
D-glucose transport via ABC system, periplasmatic | ATP [cytosol] + D-glucose [periplasm] + H2O [cytosol] => ADP [cytosol] + D-glucose [cytosol] + H+ [cytosol] + phosphate [cytosol] | several | 3.6.3.17 | - | -
D-glucose transport via PEP:Pyr PTS, periplasmatic | D-glucose [periplasm] + Phosphoenolpyruvate [cytosol] => D-Glucose 6-phosphate [cytosol] + Pyruvate [cytosol] | several | - | - | -
L-glutamate diffusion extracellular to periplasm | L-glutamate [extracellular space] <=> L-glutamate [periplasm] | several | - | - | -
L-glutamate transport via proton symport, reversible, periplasmatic | L-glutamate [periplasm] + H+ [periplasm] <=> L-glutamate [cytosol] + H+ [cytosol] | several | - | - | -
Major Facilitator (Mfs) Tcdb:2.A.18.6.3, periplasmatic | L-glutamate [periplasm] + Sodium [periplasm] => L-glutamate [cytosol] + Sodium [cytosol] | several | - | - | -
Glycyl-L-asparagine diffusion extracellular to periplasm | Glycyl-L-asparagine [extracellular space] <=> Glycyl-L-asparagine [periplasm] | several | - | - | -
Glycyl-L-asparagine transport via ABC system, periplasmatic | ATP [cytosol] + Glycyl-L-asparagine [periplasm] + H2O [cytosol] => ADP [cytosol] + Glycyl-L-asparagine [cytosol] + H+ [cytosol] + phosphate [cytosol] | several | - | - | -
Glycyl-L-aspartate diffusion extracellular to periplasm | Glycyl-L-aspartate [extracellular space] <=> Glycyl-L-aspartate [periplasm] | several | - | - | -
Glycyl-L-aspartate transport via ABC system, periplasmatic | ATP [cytosol] + Glycyl-L-aspartate [periplasm] + H2O [cytosol] => ADP [cytosol] + Glycyl-L-aspartate [cytosol] + H+ [cytosol] + phosphate [cytosol] | several | - | - | -
glycine betaine diffusion extracellular to periplasm | glycine betaine [extracellular space] <=> glycine betaine [periplasm] | several | - | - | -
Glycine betaine transport via ABC system, periplasmatic | ATP [cytosol] + glycine betaine [periplasm] + H2O [cytosol] => ADP [cytosol] + glycine betaine [cytosol] + H+ [cytosol] + phosphate [cytosol] | several | - | - | -
Glycerol 3-phosphate diffusion extracellular to periplasm | Glycerol 3-phosphate [extracellular space] <=> Glycerol 3-phosphate [periplasm] | several | - | - | -
glycerol-3-phosphate transport in via proton symport, periplasmatic | Glycerol 3-phosphate [periplasm] + H+ [periplasm] <=> Glycerol 3-phosphate [cytosol] + H+ [cytosol] | several | - | - | -
Gly-Cys diffusion extracellular to periplasm | Gly-Cys [extracellular space] <=> Gly-Cys [periplasm] | several | - | - | -
Gly-Cys ABC transporter, periplasmatic | ATP [cytosol] + Gly-Cys [periplasm] + H2O [cytosol] => ADP [cytosol] + Gly-Cys [cytosol] + H+ [cytosol] + phosphate [cytosol] | several | - | - | -
Glycerol diffusion extracellular to periplasm | Glycerol [extracellular space] <=> Glycerol [periplasm] | several | - | - | -
Glycerol Transport via Channel, periplasmatic | Glycerol [cytosol] <=> Glycerol [periplasm] | several | - | - | -
Glycyl-L-glutamine diffusion extracellular to periplasm | Glycyl-L-glutamine [extracellular space] <=> Glycyl-L-glutamine [periplasm] | several | - | - | -
Glycyl-L-glutamine transport via ABC system, periplasmatic | ATP [cytosol] + Glycyl-L-glutamine [periplasm] + H2O [cytosol] => ADP [cytosol] + Glycyl-L-glutamine [cytosol] + H+ [cytosol] + phosphate [cytosol] | several | - | - | -
Glycyl-L-glutamate diffusion extracellular to periplasm | Glycyl-L-glutamate [extracellular space] <=> Glycyl-L-glutamate [periplasm] | several | - | - | -
Glycyl-L-glutamate transport via ABC system, periplasmatic | ATP [cytosol] + Glycyl-L-glutamate [periplasm] + H2O [cytosol] => ADP [cytosol] + Glycyl-L-glutamate [cytosol] + H+ [cytosol] + phosphate [cytosol] | several | - | - | -
Glycylleucine diffusion extracellular to periplasm | Glycylleucine [extracellular space] <=> Glycylleucine [periplasm] | several | - | - | -
Transport of Glycylleucine by the Apical Pept1 Amino Acid Transporters, periplasmatic | Glycylleucine [periplasm] + H+ [periplasm] => Glycylleucine [cytosol] + H+ [cytosol] | several | - | - | -
Glycyl-L-methionine diffusion extracellular to periplasm | Glycyl-L-methionine [extracellular space] <=> Glycyl-L-methionine [periplasm] | several | - | - | -
Glycyl-L-methionine transport via ABC system, periplasmatic | ATP [cytosol] + Glycyl-L-methionine [periplasm] + H2O [cytosol] => ADP [cytosol] + Glycyl-L-methionine [cytosol] + H+ [cytosol] + phosphate [cytosol] | several | - | - | -
Glycylphenylalanine diffusion extracellular to periplasm | Glycylphenylalanine [extracellular space] <=> Glycylphenylalanine [periplasm] | several | - | - | -
Glycyl-L-phenylalanine transport via ABC system, periplasmatic | ATP [cytosol] + Glycylphenylalanine [periplasm] + H2O [cytosol] => ADP [cytosol] + Glycylphenylalanine [cytosol] + H+ [cytosol] + phosphate [cytosol] | several | - | - | -
Glycylproline diffusion extracellular to periplasm | Glycylproline [extracellular space] <=> Glycylproline [periplasm] | several | - | - | -
Glycyl-L-proline transport via ABC system, periplasmatic | ATP [cytosol] + Glycylproline [periplasm] + H2O [cytosol] => ADP [cytosol] + Glycylproline [cytosol] + H+ [cytosol] + phosphate [cytosol] | several | - | - | -